Organism: Oropetium thomaeum
Source: MapMan bin assignment (PLAZA 5.0)

Genes assigned to this bin (3):
- Ot_Chr2_g06462
- Ot_Chr4_g24571
- Ot_Chr7_g16522

MapMan bin: Photosynthesis > photophosphorylation > photosystem II > LHC-II complex > component LHCb1/2/3
Identifier: 1.1.1.1.1
Parent bin: Photosynthesis > photophosphorylation > photosystem II > LHC-II complex
